AGORA2 Staphylococcus xylosus DMB3 Bh1: genome-scale metabolic model of Staphylococcus xylosus DMB3 Bh1 (version 2.01)
AGORA2 reconstructs the metabolism of human-associated microbes: drafts from KBase/ModelSEED refined with the DEMETER pipeline (Heinken et al. 2023, PMID 36658342).

The model has 1470 reactions, 1241 metabolites and 861 genes. Metabolites by compartment: cytosol 1086, extracellular space 155.

Subsystems (reactions, genes):
- Transport, extracellular: 174, 146
- Exchange/demand reaction: 166, 111
- Glycerophospholipid metabolism: 163, 31
- Fatty acid synthesis: 132, 14
- Cell wall biosynthesis: 82, 39
- Nucleotide interconversion: 62, 34
- Glycolysis/gluconeogenesis: 36, 43
- Valine, leucine, and isoleucine metabolism: 33, 26
- Arginine and proline metabolism: 32, 33
- Methionine and cysteine metabolism: 28, 26
- Pentose phosphate pathway: 28, 31
- Folate metabolism: 25, 21
- Ubiquinone and other terpenoid-quinone biosynthesis: 24, 8
- Glycine, serine, alanine, and threonine metabolism: 24, 30
- Pyrimidine synthesis: 23, 15
- Citric acid cycle: 22, 20
- Pyruvate metabolism: 19, 30
- Peptide metabolism: 18, 3
- Histidine metabolism: 17, 24
- Aminosugar metabolism: 16, 19
- Purine catabolism: 15, 13
- Reactions with no subsystem: 14, 25
- Pyrimidine catabolism: 13, 8
- Vitamin B2 metabolism: 12, 11
- Phenylalanine metabolism: 12, 11
- Fructose and mannose metabolism: 12, 15
- NAD metabolism: 12, 8
- CoA synthesis: 11, 12
- Pentose and glucuronate interconversions: 11, 17
- Purine synthesis: 11, 13
- Thiamine metabolism: 11, 17
- Propanoate metabolism: 10, 13
- Vitamin B12 metabolism: 10, 7
- Lysine metabolism: 10, 8
- Heme synthesis: 10, 10
- Glutamate metabolism: 9, 11
- Tryptophan metabolism: 9, 11
- Fatty acid oxidation: 9, 11
- Urea cycle: 9, 11
- Alanine and aspartate metabolism: 9, 8
- Vitamin B6 metabolism: 8, 6
- Terpenoid backbone biosynthesis: 8, 5
- Galactose metabolism: 8, 7
- Glyoxylate and dicarboxylate metabolism: 8, 13
- Starch and sucrose metabolism: 7, 6
- Squalene and cholesterol synthesis: 6, 8
- Unassigned: 6, 5
- Glutathione metabolism: 5, 4
- Plant polysaccharide degradation: 5, 3
- Cholesterol metabolism: 5, 5
- Inositol phosphate metabolism: 4, 2
- Tyrosine metabolism: 4, 7
- Beta-alanine metabolism: 4, 8
- Butanoate metabolism: 4, 4
- Nucleotide salvage pathway: 4, 4
- Biotin metabolism: 4, 9
- Sulfur metabolism: 4, 9
- Tetrahydrobiopterin metabolism: 3, 3
- Naphthalene degradation: 3, 1
- Nitrogen metabolism: 3, 3
- ROS detoxification: 3, 9
- Polycyclic aromatic hydrocarbon degradation: 2, 1
- Benzoate degradation: 2, 2
- Aminobenzoate degradation: 2, 3
- tRNA Charging: 2, 2
- Miscellaneous: 2, 3
- Selenoamino acid metabolism: 2, 2
- Methane metabolism: 1, 2
- Biosynthesis of siderophore group nonribosomal peptides: 1, 1
- Lipopolysaccharide biosynthesis: 1, 1
- Taurine and hypotaurine metabolism: 1, 1
- Oxidative phosphorylation: 1, 1
- Vitamin A metabolism: 1, 2
- Lipoate metabolism: 1, 4
- Others: 1, 1
- Bile acid synthesis: 1, 2

Biomass reaction biomass049: 0.0079397 10-Formyltetrahydrofolate + 0.0079397 2-Demethylmenaquinone 8 + 0.0079397 5-Methyltetrahydrofolate + 0.0079397 acyl carrier protein + 0.0018061 Peptidoglycan polymer (n subunits) + 0.0079397 Adenosylcobalamin + 0.0018061 Anteisoheptadecanoyllipoteichoic acid (n=24), linked, unsubstituted + 0.0018061 Anteisoheptadecanoyllipoteichoic acid (n=24), linked, N-acetyl-D-glucosamine + 0.0018061 Anteisoheptadecanoyllipoteichoic acid (n=24), linked, D-alanine substituted + 0.0018061 Anteisoheptadecanoyllipoteichoic acid (n=24), linked, glucose substituted + 0.26756 L-alanine + 0.0079397 S-Adenosyl-L-methionine + 0.1934 L-arginine + 0.14833 L-asparagine + 0.14833 L-aspartate + 41.2914 ATP + 0.0079397 calcium(2+) + 0.0079397 Chloride + 0.0085871 cardiolipin (tetraoctadecanoyl, n-C18:0) + 0.0085871 cardiolipin (14-methyl-hexadecanoyl, anteiso-C17) + 0.0085871 cardiolipin (15-methyl-hexadecanoyl, iso-C17) + 0.0079397 Coenzyme A + 0.0079397 Co2+ + 0.026124 CTP + 0.0079397 Cu2+ + 0.056954 L-cysteine + 0.018042 dATP + 0.0088366 dCTP + 0.0088366 dGTP + DNA replication + 0.018042 dTTP + 0.0079397 Flavin adenine dinucleotide oxidized + 0.0079397 Fe2+ + 0.0079397 Fe3+ + 0.26101 L-glutamine + 0.26101 L-glutamate + 0.40933 Glycine + 0.0018061 glycerol teichoic acid (n=45), linked, unsubstituted + 0.0018061 glycerol teichoic acid (n=45), linked, D-ala substituted + 0.0018061 glycerol teichoic acid (n=45), linked, glucose substituted + 0.0079397 Reduced glutathione + 0.042403 GTP + 41.257 proton + 0.081948 L-histidine + 0.0018061 Isoheptadecanoyllipoteichoic acid (n=24), linked, unsubstituted + 0.0018061 Isoheptadecanoyllipoteichoic acid (n=24), linked, N-acetyl-D-glucosamine + 0.0018061 Isoheptadecanoyllipoteichoic acid (n=24), linked, D-alanine substituted + 0.0018061 Isoheptadecanoyllipoteichoic acid (n=24), linked, glucose substituted + 0.27043 L-isoleucine + 0.0079397 potassium + 0.34746 L-leucine + 0.3237 L-lysine + 0.1135 L-methionine + 0.0079397 magnesium + 0.0079397 Mn2+ + 0.0079397 Menaquinone 8 + 0.0079397 Nicotinamide adenine dinucleotide + 0.0079397 Nicotinamide adenine dinucleotide phosphate + 0.0085871 phosphatidylethanolamine (dioctadecanoyl, n-C18:0) + 0.0085871 Phosphatidylethanolamine (14-methyl-hexadecanoyl, anteiso-C17) + 0.0085871 Phosphatidylethanolamine (15-methyl-hexadecanoyl, iso-C17) + 0.0085871 Phosphatidylglycerol (dioctadecanoyl, n-C18:0) + 0.0085871 Phosphatidylglycerol (14-methyl-hexadecanoyl, anteiso-C17) + 0.0085871 Phosphatidylglycerol (15-methyl-hexadecanoyl, iso-C17) + 0.17619 L-phenylalanine + 0.0079397 Protoheme + 0.16103 L-proline + Protein biosynthesis + 0.0079397 Putrescine + 0.0079397 Pyridoxal 5-phosphate + 0.0079397 Ubiquinone-8 + 0.0079397 Riboflavin + RNA transcription + 0.21675 L-serine + 0.0079397 Siroheme + 0.0079397 sulfate + 0.0079397 Spermidine + 0.0018061 Stearoyllipoteichoic acid (n=24), linked, unsubstituted + 0.0018061 Stearoyllipoteichoic acid (n=24), linked, N-acetyl-D-glucosamine + 0.0018061 Stearoyllipoteichoic acid (n=24), linked, D-alanine substituted + 0.0018061 Stearoyllipoteichoic acid (n=24), linked, glucose substituted + 0.0018061 minor teichoic acid (acetylgalactosamine glucose phosphate, n=30) + 0.0079397 5,6,7,8-Tetrahydrofolate + 0.0079397 Thiamine diphosphate + 0.18684 L-threonine + 0.054496 L-tryptophan + 0.11104 L-tyrosine + 0.0018061 Undecaprenyl diphosphate + 0.028225 UTP + 0.30772 L-valine + 0.0079397 Zinc => 0.0072242 Peptidoglycan polymer (n-1 subunits) + 41.257 ADP + 0.0079397 apoprotein + Produced biomass + 0.0079397 Cobinamide + 0.0079397 5,6-Dimethylbenzimidazole + 45.354 Water + 41.2491 hydrogenphosphate + 0.1849 Diphosphate